Gene list: KEGG_LARGE_SUBUNIT_RIBOSOMAL_PROTEIN_L39E
Species: Populus trichocarpa
Database: PlantGSEA
Description: large subunit ribosomal protein L39e

Genes (5):
- Potri.006G188500
- Potri.006G260500
- Potri.006G260900
- Potri.018G022100
- Potri.018G112300
